Organism: Psychrobacter nivimaris. Proteins placed by automatic annotation (unreviewed entries).

Sub-pathway: 3-deoxy-D-manno-octulosonate from D-ribulose 5-phosphate
Step 2 of 3: 3-deoxy-8-phosphooctulonate synthase (EC 2.5.1.55). Genes: kdsA (FQV37_1112, A0A6N7BZ73)
  D-arabinose 5-phosphate + phosphoenolpyruvate + H2O = 3-deoxy-alpha-D-manno-2-octulosonate-8-phosphate + phosphate [RHEA:14053]

Pathway: 3-deoxy-D-manno-octulosonate biosynthesis (carbohydrate biosynthesis) in Psychrobacter nivimaris.
